beta-Alanine metabolism - Sporomusa sphaeroides
KEGG pathway ssph00410
Organism: Sporomusa sphaeroides (Prokaryotes > Bacteria > other Bacillota > Sporomusa)
Projected from a reference pathway through KEGG orthologs, so not all of it need apply to this organism.
Class: Metabolism > Metabolism of other amino acids

Reactions:
  Propanoyl-CoA <=> Propenoyl-CoA. Electron-transferring flavoprotein + Propanoyl-CoA <=> Reduced electron-transferring flavoprotein + Propenoyl-CoA (R04432, EC 1.3.8.1). Catalysed by butyryl-CoA dehydrogenase: bcd (SPSPH_001540), SPSPH_007530, SPSPH_041870.
  beta-Alanine <=> 3-Oxopropanoate. beta-Alanine + 2-Oxoglutarate <=> 3-Oxopropanoate + L-Glutamate (R00908, EC 2.6.1.19). Catalysed by 4-aminobutyrate aminotransferase: argD_2 (SPSPH_022970), davT (SPSPH_025750).
  beta-Alanine => Pantothenate. ATP + (R)-Pantoate + beta-Alanine <=> AMP + Diphosphate + Pantothenate (R02473, EC 6.3.2.1). Catalysed by pantoate--beta-alanine ligase: panC (SPSPH_025920).
  L-Aspartate => beta-Alanine. L-Aspartate <=> beta-Alanine + CO2 (R00489, EC 4.1.1.11). Catalysed by aspartate 1-decarboxylase: panD (SPSPH_025930).
  5,6-Dihydrouracil <=> 3-Ureidopropionate. 5,6-Dihydrouracil + H2O <=> 3-Ureidopropionate (R02269, EC 3.5.2.2). Catalysed by dihydropyrimidinase: SPSPH_035310.
